Organism: Citrus clementina
Source: MapMan bin assignment (PLAZA 5.0)

Genes assigned to this bin (6):
LOC18055300 LOC18042344 LOC18041778 LOC18040777 LOC18034545 LOC18036371

MapMan bin: Cell cycle organisation > cell cycle control > cyclin-dependent regulation > cyclin activities > cyclin (CYCA)
Identifier: 13.1.1.1.1
Parent bin: Cell cycle organisation > cell cycle control > cyclin-dependent regulation > cyclin activities
